Histidine metabolism in Nitratireductor pacificus pht 3B
Subsystem of EMBL GEMs Nitratireductor pacificus pht 3B, a genome-scale metabolic model of Nitratireductor pacificus pht 3B. It holds 15 reactions and 16 genes.
The model file names no subsystems; reactions are grouped by the subsystem or pathway that their identifiers have in BiGG, VMH, KEGG or MetaCyc, so a group may be only a fragment of its pathway.

1. Phosphoribosylpyrophosphate synthetase (PRPPS), EC 2.7.6.1
   ATP + Alpha-D-Ribose 5-phosphate <=> AMP + H+ + 5-Phospho-alpha-D-ribose 1-diphosphate  (cytosol)
   Genes: WP_008598843.1

2. ATP phosphoribosyltransferase (ATPPRT), EC 2.4.2.17
   ATP + 5-Phospho-alpha-D-ribose 1-diphosphate => Diphosphate + 1-(5-Phosphoribosyl)-ATP  (cytosol)
   Genes: WP_008593995.1

3. Phosphoribosyl-ATP pyrophosphatase (PRATPP), EC 3.6.1.31
   H2O + 1-(5-Phosphoribosyl)-ATP => H+ + Diphosphate + 1-(5-Phosphoribosyl)-AMP  (cytosol)
   Genes: WP_008595957.1 or WP_008596467.1

4. Phosphoribosyl-AMP cyclohydrolase (PRAMPC), EC 3.5.4.19
   H2O + 1-(5-Phosphoribosyl)-AMP => 1-(5-Phosphoribosyl)-5-[(5-phosphoribosylamino)methylideneamino]imidazole-4-carboxamide  (cytosol)
   Genes: WP_008595957.1 or WP_008596467.1

5. 1-(5-phosphoribosyl)-5-[(5-phosphoribosylamino)methylideneamino)imidazole-4-carboxamide isomerase (PRMICI), EC 5.3.1.16
   1-(5-Phosphoribosyl)-5-[(5-phosphoribosylamino)methylideneamino]imidazole-4-carboxamide <=> 5-[(5-phospho-1-deoxyribulos-1-ylamino)methylideneamino]-1-(5-phosphoribosyl)imidazole-4-carboxamide  (cytosol)
   Genes: WP_008596470.1

6. Imidazole-glycerol-3-phosphate synthase (IG3PS), EC 4.1.3.-
   L-Glutamine + 5-[(5-phospho-1-deoxyribulos-1-ylamino)methylideneamino]-1-(5-phosphoribosyl)imidazole-4-carboxamide => 5-Amino-1-(5-Phospho-D-ribosyl)imidazole-4-carboxamide + D-erythro-1-(Imidazol-4-yl)glycerol 3-phosphate + L-Glutamate + H+  (cytosol)
   Genes: WP_008596468.1 and WP_008596474.1

7. Imidazoleglycerol-phosphate dehydratase (IGPDH), EC 4.2.1.19
   D-erythro-1-(Imidazol-4-yl)glycerol 3-phosphate => H2O + 3-(Imidazol-4-yl)-2-oxopropyl phosphate  (cytosol)
   Genes: WP_008596476.1

8. Histidinol-phosphate transaminase (HSTPT), EC 2.6.1.9
   L-Glutamate + 3-(Imidazol-4-yl)-2-oxopropyl phosphate => 2-Oxoglutarate + L-Histidinol phosphate  (cytosol)
   Genes: WP_081582628.1

9. Histidinol-phosphatase (HISTP), EC 3.1.3.15
   H2O + L-Histidinol phosphate => L-Histidinol + Phosphate  (cytosol)
   Genes: WP_008596766.1

10. Histidinol dehydrogenase (HISTD), EC 1.1.1.23
   H2O + L-Histidinol + 2 NAD+ => 3 H+ + L-Histidine + 2 NADH  (cytosol)
   Genes: WP_008594693.1

11. Histidase r (HISDr), EC 4.3.1.3
   L-Histidine => Ammonium + Urocanate  (cytosol)
   Genes: WP_008596735.1

12. Urocanase (URCN), EC 4.2.1.49
   H2O + Urocanate => 4-Imidazolone-5-propanoate  (cytosol)
   Genes: WP_008596733.1

13. Imidazolonepropionase (IZPN), EC 3.5.2.7
   H2O + 4-Imidazolone-5-propanoate => H+ + N-Formimidoyl-L-glutamate  (cytosol)
   Genes: WP_040677487.1

14. FORGLUIH, EC 3.5.3.13
   2 H+ + H2O + N-Formimidoyl-L-glutamate => Ammonia + N-Formyl-L-glutamate  (cytosol)
   Genes: WP_008596737.1

15. N-Formyl-L-glutamate amidohydrolase (NFORGLUAH), EC 3.5.1.68
   H2O + N-Formyl-L-glutamate => Formate + L-Glutamate + 2 H+  (cytosol)
   Genes: WP_008596734.1

Genes: WP_008593995.1, WP_008596737.1, WP_008596735.1, WP_008594693.1, WP_008596766.1, WP_081582628.1, WP_008596468.1, WP_008596474.1, WP_008596476.1, WP_040677487.1, WP_008596734.1, WP_008595957.1, WP_008596467.1, WP_008596470.1, WP_008598843.1, WP_008596733.1